AMP biosynthesis via de novo pathway in Solemya velum gill symbiont

Class: Purine metabolism. Proteins placed by automatic annotation (unreviewed entries).

Sub-pathway: AMP from IMP
Step 1 of 2: adenylosuccinate synthase (EC 6.3.4.4). Genes: purA (JV46_15090, A0A0B0HAP8)
  IMP + L-aspartate + GTP = N(6)-(1,2-dicarboxyethyl)-AMP + GDP + phosphate + 2 H(+) [RHEA:15753]
Step 2 of 2: adenylosuccinate lyase (EC 4.3.2.2). Genes: JV46_14810 (A0A0B0HDK8)
  N(6)-(1,2-dicarboxyethyl)-AMP = fumarate + AMP [RHEA:16853]
  (2S)-2-[5-amino-1-(5-phospho-beta-D-ribosyl)imidazole-4-carboxamido]succinate = 5-amino-1-(5-phospho-beta-D-ribosyl)imidazole-4-carboxamide + fumarate [RHEA:23920]
